Secondary metabolism > terpenoids > methylerythritol phosphate (MEP) pathway > 1-deoxy-d-xylulose 5-phosphate import > D-xylulose kinase
Brachypodium distachyon, MapMan bin assignment (PLAZA 5.0)

Identifier: 9.1.2.1.1
Parent bin: Secondary metabolism > terpenoids > methylerythritol phosphate (MEP) pathway > 1-deoxy-d-xylulose 5-phosphate import

Genes assigned to this bin (1):
- LOC100845058 (xylulose kinase 2)
